# Protein translocation > endoplasmic reticulum > co-translational insertion system

Organism: Brassica rapa
Source: MapMan bin assignment (PLAZA 5.0)

Protein translocation > endoplasmic reticulum > co-translational insertion system > SRP (signal recognition particle) complex (15):
- BraA02t09122Z
- BraA03t11647Z
- BraA04t18752Z
- BraA05t19377Z
- BraA05t21026Z
- BraA06t23619Z
- BraA06t24311Z
- BraA06t24943Z
- BraA06t25747Z
- BraA06t25807Z
- BraA07t30871Z
- BraA07t31048Z
- BraA08t32460Z
- BraA08t32536Z
- BraA08t32626Z

Protein translocation > endoplasmic reticulum > co-translational insertion system > SRP (signal recognition particle) receptor complex (5):
BraA01t00707Z, BraA03t09601Z, BraA03t15057Z, BraA07t27987Z, BraA10t45110Z

Protein translocation > endoplasmic reticulum > co-translational insertion system > Sec61 subcomplex (15):
- BraA05t19489Z
- BraA06t24991Z
- BraA02t06332Z
- BraA05t20088Z
- BraA03t14630Z
- BraA10t43846Z
- BraA03t11996Z
- BraA04t18127Z
- BraA03t11163Z
- BraA07t30252Z
- BraA09t39219Z
- BraA04t18826Z
- BraA01t01557Z
- BraA03t11701Z
- BraA03t10428Z

Protein translocation > endoplasmic reticulum > co-translational insertion system > accessory component Sec62 (3):
BraA01t03495Z, BraA05t21666Z, BraA03t13351Z

Protein translocation > endoplasmic reticulum > co-translational insertion system > accessory component Sec63 (3):
BraA02t07382Z, BraA07t30284Z, BraA01t01198Z

Protein translocation > endoplasmic reticulum > co-translational insertion system > accessory component TPR7 (4):
BraA02t05632Z, BraA02t05633Z, BraA03t10363Z, BraA10t43953Z

Identifier: 23.3.1
Parent bin: Protein translocation > endoplasmic reticulum
Child terms with annotated genes: Protein translocation > endoplasmic reticulum > co-translational insertion system > SRP (signal recognition particle) complex (15); Protein translocation > endoplasmic reticulum > co-translational insertion system > SRP (signal recognition particle) receptor complex (5); Protein translocation > endoplasmic reticulum > co-translational insertion system > Sec61 subcomplex (15); Protein translocation > endoplasmic reticulum > co-translational insertion system > accessory component Sec62 (3); Protein translocation > endoplasmic reticulum > co-translational insertion system > accessory component Sec63 (3); Protein translocation > endoplasmic reticulum > co-translational insertion system > accessory component TPR7 (4)
